Organism: Streptococcus pasteurianus ATCC 43144. Proteins placed by automatic annotation (unreviewed entries).

Sub-pathway: protein N(6)-(lipoyl)lysine from lipoate
Step 1 of 2: lipoate--protein ligase (EC 6.3.1.20). Genes: lplA (SGPB_0750, F5X5Z4)
  L-lysyl-[lipoyl-carrier protein] + (R)-lipoate + ATP = N(6)-[(R)-lipoyl]-L-lysyl-[lipoyl-carrier protein] + AMP + diphosphate + H(+) [RHEA:49288]

Pathway: protein lipoylation via exogenous pathway (protein modification) in Streptococcus pasteurianus ATCC 43144.
